zeaxanthin biosynthesis

Organism: Cannabis sativa Purple Kush
Source: Csativa_pkCyc enzyme list, placed on PMN pathways by enzyme name (computationally predicted pathway/genome database)

Reactions in order:
1. β-carotene + dioxygen + 2 reduced ferredoxin [iron-sulfur] cluster + 2 H+ => β-cryptoxanthin + H2O + 2 oxidized ferredoxin [iron-sulfur] cluster (EC 1.14.99.-; RXN-8025)
   enzyme: Beta-carotene 3-hydroxylase, encoded by PK28934.1, PK04642.1
2. β-cryptoxanthin + dioxygen + 2 reduced ferredoxin [iron-sulfur] cluster + 2 H+ => zeaxanthin + H2O + 2 oxidized ferredoxin [iron-sulfur] cluster (EC 1.14.99.-; RXN-8026)
   no enzyme is linked to this step in the database

Genes (2): PK28934.1, PK04642.1

Identifier: PWY-5944
Pathway class: C40 Carotenoid Biosynthesis
Part of: superpathway of carotenoid biosynthesis in plants
Linked pathways: β-carotene -> β-carotene biosynthesis
Evidence in the reference record: computational

Summary (from the reference record of this pathway):
General information: Carotenoids with cyclic ends are integral constituents of plants, algae and cyanobacteria photosynthetic reaction centers. Animals, including humans, cannot synthesize carotenoids, although they are an essential source of retinoids and vitamin A. These isoprenoids pigments are lipid-soluble and are involved in a variety of functions including: protection against photooxidative stress through energy-dissipation of excess light absorbed by the antenna pigments; light-harvest for photosynthesis; the prominent lutein, as well as zeaxanthin, are involved in the reduction of cataract and macular degeneration; others are exploited as coloring agents in flowers and fruits to attract pollinators (and in industry as food colorant) and agents of seed dispersal; finally they are precursors for the plant growth hormone abscisic acid and vitamin A (for a succinct review of the applications of carotenoids, see [PMID 15012246]). Carotenoids are C40 isoprenoids which consist of eight isoprene units and can be divided in two major groups: carotene and xanthophylls. Carotenes are linear or cyclized hydrocarbons such as lycopene, α-carotene and β-carotene. Xanthophylls are oxygenated derivatives (epoxy, keto or hydroxyl groups) of carotenes; for example: lutein, zeaxanthin. The carotenoid composition varies from species to species; the concentration and composition of xanthophylls are affected by light intensity and the accumulation of specific carotenoids in fruit and flower chromoplasts is a highly, developmentally regulated process [PMID 12232210, 8485401]. Important carotenoids variations are observed during fruit ripening (for review, see [PMID 10205893]). Higher plant chloroplasts typically accumulate lutein, β-carotene, violaxanthin and neoxanthin in the thylakoid membrane-bound photosystems [PMID 1885603]. β-Carotene is generally found in the reaction center where it plays a critical photoprotective role by quenching triplet chlorophyll and singlet oxygen, and can undergo rapid degradation during photooxidation. Adjacent to the reaction centers, in the core complex proteins, β-carotene and lutein can be found [PMID 1885603, 8444169]. Finally, the surrounding antenna complexes contain xanthophylls (lutein, violaxanthin and neoxanthin) [PMID 1885603, 8444169]. In the chromoplasts of ripening fruits and flower petals, and in the chloroplasts of senescing leaves, the carotenoids are found in membranes or in oil bodies or other structures within the stroma. This pathway: Carotenes are oxygenated in various ways (hydroxylation, epoxydation, de-epoxidation) to form xanthophylls which comprise most of the carotenoid pigments in the thylakoid membranes. Hydroxylations play an important role in the oxygenation of carotenes and are catalyzed by hydroxylases acting specifically onto β or ε rings. It has been postulated that the regulation of ε-cyclase, possibly through control of gene expression, determines xanthophylls composition in leaves and other plant tissues, since its products (δ-carotene) is destined to the α-carotene branch [PMID 10205893]. Zeaxanthin is one of the most common carotenoid alcohols found in nature. It is the pigment that gives corn, saffron, and many other plants their characteristic color. Zeaxanthin breaks down to form picrocrocin and safranal, which are responsible for the taste and aroma of saffron.
